# Vesicle trafficking > endocytic trafficking > ESCRT-mediated sorting

Organism: Arabidopsis thaliana
Source: MapMan bin assignment (PLAZA 5.0)

Vesicle trafficking > endocytic trafficking > ESCRT-mediated sorting > ESCRT-I complex (7):
- AT2G36680 (Modifier of rudimentary (Mod(r)) protein)
- AT4G34660 (SH3 domain-containing protein)
- ELC (Ubiquitin-conjugating enzyme/RWD-like protein)
- ELC-Like (ELCH-like protein)
- VPS28-1 (vacuolar protein sorting-associated protein-like protein)
- VPS28-2 (Vacuolar protein sorting-associated protein VPS28 family protein)
- VPS37-1 (Modifier of rudimentary (Mod(r)) protein)

Vesicle trafficking > endocytic trafficking > ESCRT-mediated sorting > ESCRT-II complex (3):
AT5G04920, VPS22, VPS25

Vesicle trafficking > endocytic trafficking > ESCRT-mediated sorting > ESCRT-III complex (15):
AT1G20110, AT4G24370, SNF7.1, SNF7.2, VPS2.1, VPS2.2, VPS2.3, VPS20.1, VPS20.2, VPS24.1, VPS24.2, VPS46.1, VPS46.2, VPS60.1, VPS60.2

Vesicle trafficking > endocytic trafficking > ESCRT-mediated sorting > VPS4-VTA1 ESCRT-disassembly complex (2):
- EXT-like (hydroxyproline-rich glycoprotein family protein)
- SKD1 (AAA-type ATPase family protein)

Vesicle trafficking > endocytic trafficking > ESCRT-mediated sorting > ESCRT-regulatory factor (ISTL) (12):
AT1G34220, AT4G35730, AT1G79910, AT3G15490, AT4G32350, AT1G52315, AT2G14830, AT2G19710, AT1G51900, AT1G25420, AT4G29440, AT1G13340

Identifier: 22.4.1
Parent bin: Vesicle trafficking > endocytic trafficking
Child terms with annotated genes: Vesicle trafficking > endocytic trafficking > ESCRT-mediated sorting > ESCRT-I complex (7); Vesicle trafficking > endocytic trafficking > ESCRT-mediated sorting > ESCRT-II complex (3); Vesicle trafficking > endocytic trafficking > ESCRT-mediated sorting > ESCRT-III complex (15); Vesicle trafficking > endocytic trafficking > ESCRT-mediated sorting > VPS4-VTA1 ESCRT-disassembly complex (2); Vesicle trafficking > endocytic trafficking > ESCRT-mediated sorting > ESCRT-regulatory factor (ISTL) (12)
